Pathway: Phosphonate and phosphinate metabolism - Corylus avellana (European hazelnut)
KEGG pathway cave00440
Organism: Corylus avellana (European hazelnut) (Eukaryotes > Plants > Eudicots > Birch family)
Derived from the reference map by orthology, which does not show that the pathway is active here.
Class: Metabolism > Metabolism of other amino acids

Reactions
2-Aminoethylphosphonate => CMP-2-aminoethylphosphonate. CTP + 2-Aminoethylphosphonate <=> Diphosphate + CMP-2-aminoethylphosphonate (R04247, EC 2.7.7.14). Catalysed by ethanolamine-phosphate cytidylyltransferase: PECT1 (132191980), 132183798.
CMP-2-aminoethylphosphonate => Diacylglyceryl-2-aminoethylphosphonate. CMP-2-aminoethylphosphonate + 1,2-Diacyl-sn-glycerol <=> CMP + Diacylglyceryl-2-aminoethylphosphonate (R04920, EC 2.7.8.1). Catalysed by ethanolaminephosphotransferase: 132177332.
N-Trimethyl-2-aminoethylphosphonate => CMP-N-trimethyl-2-aminoethylphosphonate. CTP + N-Trimethyl-2-aminoethylphosphonate <=> Diphosphate + CMP-N-trimethyl-2-aminoethylphosphonate (R02590, EC 2.7.7.15). Catalysed by choline-phosphate cytidylyltransferase: 132180362, 132171770.
